MapMan bin: Multi-process regulation > circadian clock system > evening element regulation > Evening Complex (EC) > component ELF3
Species: Lonicera japonica
Database: MapMan bin assignment (PLAZA 5.0)
Identifier: 27.1.6.3.2
Parent bin: Multi-process regulation > circadian clock system > evening element regulation > Evening Complex (EC)

Genes assigned to this bin (1):
- Lj8A559T41
